DUMP biosynthesis in Catenulispora acidiphila DSM 44928

Class: Pyrimidine metabolism. Proteins placed by automatic annotation (unreviewed entries).

Sub-pathway: dUMP from dCTP
Step 1 of 1: dCTP deaminase (dUMP-forming) (EC 3.5.4.30). Genes: dcd (Caci_8794, C7Q272)
  dCTP + 2 H2O = dUMP + NH4(+) + diphosphate [RHEA:19205]

Sub-pathway: dUMP from dCTP (dUTP route)
Step 2 of 2: dUTP diphosphatase (EC 3.6.1.23). Genes: dut (Caci_1637, C7QBI1)
  dUTP + H2O = dUMP + diphosphate + H(+) [RHEA:10248]
